EMBL GEMs Cribrihabitans marinus DSM 29340: Reactions with no subsystem
Organism: Cribrihabitans marinus DSM 29340
18 reactions and 12 genes.

1. Alcohol dehydrogenase (propanol), EC 1.1.1.202
   Nicotinamide adenine dinucleotide + 1-Propanol <-> H+ + Nicotinamide adenine dinucleotide - reduced + Propanal  (cytosol)
   Genes: WP_092361908.1

2. Arsenate reductase (thioredoxin), EC 1.20.4.4
   Arsenate + Reduced thioredoxin -> Arsenite + H2O + Oxidized thioredoxin  (cytosol)
   Genes: WP_092369501.1

3. 3 hydroxyacyl CoA dehydratase  3 hydroxydodecanoyl CoA
   (S)-3-Hydroxydodecanoyl-CoA <-> H2O + Trans Dodec 2 enoyl CoA  (cytosol)
   Genes: WP_092366868.1

4. Glutaredoxin reductase, EC 1.8.4.2
   Glutaredoxin (oxidized) + 2 Reduced glutathione -> Glutaredoxin (reduced) + Oxidized glutathione  (cytosol)
   Genes: WP_092365140.1

5. SCYSSL
   2 Reduced glutathione + S-Sulfo-L-cysteine <-> L-Cysteine + Oxidized glutathione + H+ + Sulfite  (cytosol)

6. Cysteine lyase (nadph)
   L-Cysteine + H+ + Nicotinamide adenine dinucleotide phosphate - reduced -> L-Alanine + Hydrogen sulfide + Nicotinamide adenine dinucleotide phosphate  (cytosol)
   Genes: WP_092365038.1

7. Biomass reaction
   0.000215957 10-Formyltetrahydrofolate + 0.497466 L-Alanine + 0.000215957 S-Adenosyl-L-methionine + 0.286451 L-Arginine + 0.233442 L-Asparagine + 0.233442 L-Aspartate + 52.4155 ATP + 0.00504062 Calcium + 0.00504062 Chloride + 0.000557809 Coenzyme A + 9.68419e-05 Co2+ + 0.129292 CTP + 0.000686609 Cu2+ + 0.0886878 L-Cysteine + 0.0253397 DATP + 0.0261638 DCTP + 0.0261638 DGTP + 0.0253397 DTTP + 0.000215957 Flavin adenine dinucleotide oxidized + 0.00650293 Fe2+ + 0.00756142 Fe3+ + 0.254849 L-Glutamine + 0.254849 L-Glutamate + 0.59329 Glycine + 0.208303 GTP + 47.0666 H2O + 0.0917461 L-Histidine + 0.281354 L-Isoleucine + 0.189029 Potassium + 0.436303 L-Leucine + 0.332324 L-Lysine + 0.148832 L-Methionine + 0.00840103 Magnesium + 0.000215957 5,10-Methylenetetrahydrofolate + 0.000669178 Mn2+ + 9.68419e-05 Menaquinol 8 + 0.00177318 Nicotinamide adenine dinucleotide + 0.000432883 Nicotinamide adenine dinucleotide phosphate + 0.179414 L-Phenylalanine + 0.214074 L-Proline + 0.000215957 Pyridoxal 5'-phosphate + 0.000215957 Riboflavin + 0.208977 L-Serine + 0.004201 Sulfate + 0.000215957 5,6,7,8-Tetrahydrofolate + 0.000215957 Thiamine diphosphate + 0.245675 L-Threonine + 0.0550478 L-Tryptophan + 0.133541 L-Tyrosine + 0.0968419 Undecaprenyl-diphospho-N-acetylmuramoyl-(N-acetylglucosamine)-L-ala-D-glu-meso-2,6-diaminopimeloyl-D-ala-D-ala + 0.139553 UTP + 0.409798 L-Valine + 0.000330231 Zinc -> 52.2462 ADP + 52.2462 H+ + 52.242 Phosphate + 0.749462 Diphosphate  (cytosol)

8. Glutathione peroxidase
   Oxidized glutathione + 2 H2O <-> 2 Reduced glutathione + Hydrogen peroxide  (extracellular space)
   Genes: WP_092370124.1

9. 3 hydroxyacyl CoA dehydrogenase  acetoacetyl CoA
   Acetoacetyl-CoA + H+ + Nicotinamide adenine dinucleotide - reduced <-> Nicotinamide adenine dinucleotide + S 3 Hydroxybutyryl CoA  (cytosol)
   Genes: WP_092369806.1

10. 3 hydroxyacyl CoA dehydratase  3 hydroxybutanoyl CoA
   S 3 Hydroxybutyryl CoA <-> Crotonoyl-CoA + H2O  (cytosol)
   Genes: WP_092366868.1

11. HOPNTAL3, EC 4.1.3.39
   4-Hydroxy-2-oxopentanoate -> Acetaldehyde + Pyruvate  (cytosol)

12. 3-ketoacyl-CoA thiolase, EC 2.3.1.9
   3-Oxohexanoyl-CoA + Coenzyme A -> Acetyl-CoA + Butanoyl-CoA  (cytosol)
   Genes: WP_092364724.1

13. Hydroxymethylglutaryl CoA synthase (ir), EC 2.3.3.10
   Acetoacetyl-CoA + Acetyl-CoA + H2O -> Coenzyme A + H+ + Hydroxymethylglutaryl CoA  (cytosol)

14. Phosphoglycerate kinase
   3-Phospho-D-glyceroyl phosphate + ADP <-> 3-Phospho-D-glycerate + ATP  (cytosol)
   Genes: WP_092363464.1

15. Phosphoglycerate mutase, EC 5.4.2.12
   3-Phospho-D-glycerate <-> D-Glycerate 2-phosphate  (cytosol)
   Genes: WP_092365812.1

16. Xylose isomerase, EC 5.3.1.5
   D-Fructose -> D-Glucose  (cytosol)
   Genes: WP_092370650.1

17. Cystathionine b lyase
   H2O + L Cystathionine -> L-Homocysteine + Ammonium + Pyruvate  (cytosol)
   Genes: WP_092361290.1

18. Cystathionine b synthase
   L-Homocysteine + L-Serine -> H2O + L Cystathionine  (cytosol)